Pathway: Cysteine and methionine metabolism - Eikenella exigua
KEGG pathway eex00270
Organism: Eikenella exigua (Prokaryotes > Bacteria > Betaproteobacteria > Eikenella)
Derived from the reference map by orthology, which does not show that the pathway is active here.
Class: Metabolism > Amino acid metabolism

Cysteine and methionine are sulfur-containing amino acids. Cysteine is synthesized from serine through different pathways in different organism groups. In bacteria and plants, cysteine is converted from serine (via acetylserine) by transfer of hydrogen sulfide. In animals, methionine-derived homocysteine is used as sulfur source and its condensation product with serine (cystathionine) is converted to cysteine. Cysteine is metabolized to pyruvate in multiple routes. Methionine is an essential amino acid, which animals cannot synthesize. In bacteria and plants, methionine is synthesized from aspartate. S-Adenosylmethionine (SAM), synthesized from methionine and ATP, is a methyl group donor in many important transfer reactions including DNA methylation for regulation of gene expression. SAM may also be used to regenerate methionine in the methionine salvage pathway.

Cysteine biosynthesis, serine => cysteine (module M00021, complete in this genome):
Step 1: L-Serine <=> O-Acetyl-L-serine. L-Serine + Acetyl-CoA <=> O-Acetyl-L-serine + CoA (R00586, EC 2.3.1.30). Catalysed by serine O-acetyltransferase: cysE (EZJ17_03230).
Step 2: O-Acetyl-L-serine + Hydrogen sulfide => L-Cysteine. O-Acetyl-L-serine + Hydrogen sulfide <=> L-Cysteine + Acetate (R00897, EC 2.5.1.47). Catalysed by cysteine synthase: cysK (EZJ17_03040).

Methionine biosynthesis, aspartate => homoserine => methionine (module M00017, partly present):
Step 1: L-Aspartate => 4-Phospho-L-aspartate. ATP + L-Aspartate <=> ADP + 4-Phospho-L-aspartate (R00480, EC 2.7.2.4). Catalysed by aspartate kinase: EZJ17_03165.
Step 2: 4-Phospho-L-aspartate => L-Aspartate 4-semialdehyde. L-Aspartate 4-semialdehyde + Orthophosphate + NADP+ <=> 4-Phospho-L-aspartate + NADPH + H+ (R02291, EC 1.2.1.11). Catalysed by aspartate-semialdehyde dehydrogenase: asd (EZJ17_03150).
Step 3: L-Aspartate 4-semialdehyde <=> L-Homoserine. L-Homoserine + NAD+ <=> L-Aspartate 4-semialdehyde + NADH + H+ (R01773, EC 1.1.1.3). Catalysed by homoserine dehydrogenase: EZJ17_04480. Alternatively: L-Homoserine + NADP+ <=> L-Aspartate 4-semialdehyde + NADPH + H+ (R01775, EC 1.1.1.3). Catalysed by homoserine dehydrogenase: EZJ17_04480.
Step 4: L-Homoserine <=> O-Succinyl-L-homoserine. Reaction R01777. No gene is listed for this step.
Step 5: O-Succinyl-L-homoserine => L-Cystathionine. Reaction R03260. No gene is listed for this step.
Step 6: From the product of step 3: L-Homoserine => O-Phospho-L-homoserine. Reaction R01771. No gene is listed for this step.
Step 7: O-Phospho-L-homoserine => L-Cystathionine. Reaction R13363. No gene is listed for this step.
Step 8: L-Cystathionine => L-Homocysteine. L-Cystathionine + H2O <=> L-Homocysteine + Ammonia + Pyruvate (R01286, EC 4.4.1.13). Catalysed by cysteine-S-conjugate beta-lyase: EZJ17_05070.
Step 9: L-Homocysteine => L-Methionine. Reaction R00946 or R04405. No gene is listed for this step.

Cysteine biosynthesis, methionine => cysteine (module M00609, partly present):
Step 1: L-Methionine => S-Adenosyl-L-methionine. Orthophosphate + Diphosphate + S-Adenosyl-L-methionine <=> ATP + L-Methionine + H2O (R00177, EC 2.5.1.6). Catalysed by S-adenosylmethionine synthetase: EZJ17_02405.
Step 2: S-Adenosyl-L-methionine => S-Adenosyl-L-homocysteine. Reaction R10404. No gene is listed for this step.
Step 3: S-Adenosyl-L-homocysteine => S-Ribosyl-L-homocysteine. S-Adenosyl-L-homocysteine + H2O <=> S-Ribosyl-L-homocysteine + Adenine (R00194, EC 3.2.2.9). Catalysed by adenosylhomocysteine nucleosidase: EZJ17_05285.
Step 4: S-Ribosyl-L-homocysteine => L-Homocysteine. S-Ribosyl-L-homocysteine <=> (S)-4,5-Dihydroxypentane-2,3-dione + L-Homocysteine (R01291, EC 4.4.1.21). Catalysed by S-ribosylhomocysteine lyase: luxS (EZJ17_08180).
Step 5: L-Homocysteine => L-Cystathionine. Reaction R10305. No gene is listed for this step.
Step 6: L-Cystathionine <=> L-Cysteine. Reaction R01001. No gene is listed for this step.

Further reactions:
  S-Adenosyl-L-methionine => S-Adenosylmethioninamine. S-Adenosyl-L-methionine + H+ <=> S-Adenosylmethioninamine + CO2 (R00178, EC 4.1.1.50). Catalysed by S-adenosylmethionine decarboxylase: speD (EZJ17_00300).
  S-Adenosylmethioninamine => 5'-Methylthioadenosine. S-Adenosylmethioninamine + Putrescine <=> 5'-Methylthioadenosine + Spermidine (R01920, EC 2.5.1.16). Catalysed by spermidine synthase: EZJ17_00275, EZJ17_01380.
  5'-Methylthioadenosine => 5-Methylthio-D-ribose. 5'-Methylthioadenosine + H2O <=> Adenine + 5-Methylthio-D-ribose (R01401, EC 3.2.2.9). Catalysed by adenosylhomocysteine nucleosidase: EZJ17_05285.
  5'-Methylthioadenosine => S-Methyl-5-thio-D-ribose 1-phosphate. 5'-Methylthioadenosine + Orthophosphate <=> Adenine + S-Methyl-5-thio-D-ribose 1-phosphate (R01402, EC 2.4.2.28). Catalysed by purine-nucleoside/S-methyl-5'-thioadenosine phosphorylase / adenosine deaminase: pgeF (EZJ17_04635).
  4-Methylthio-2-oxobutanoic acid => L-Methionine. 4-Methylthio-2-oxobutanoic acid + L-Glutamate <=> L-Methionine + 2-Oxoglutarate (R07396, EC 2.6.1.57). Catalysed by aromatic-amino-acid transaminase: EZJ17_02770.
  S-Adenosyl-L-methionine => S-Adenosyl-L-homocysteine. S-Adenosyl-L-methionine + DNA cytosine <=> S-Adenosyl-L-homocysteine + 5-Methylcytosine in DNA (R04858, EC 2.1.1.37). Catalysed by DNA (cytosine-5)-methyltransferase 1: EZJ17_09865.
  (S)-2-Aminobutanoate => gamma-L-Glutamyl-L-2-aminobutyrate. ATP + L-Glutamate + (S)-2-Aminobutanoate <=> ADP + Orthophosphate + gamma-L-Glutamyl-L-2-aminobutyrate (R10993, EC 6.3.2.2). Catalysed by glutamate---cysteine ligase: gshA (EZJ17_01460).
  L-Cysteine <=> Pyruvate. L-Cysteine + H2O <=> Hydrogen sulfide + Pyruvate + Ammonia (R00782, EC 4.4.1.13). Catalysed by cysteine-S-conjugate beta-lyase: EZJ17_05070.
  L-Cysteine <=> D-Cysteine (R00903, EC 5.1.1.10). Catalysed by amino-acid racemase: EZJ17_04560.
  L-Cystine => Thiocysteine. L-Cystine + H2O <=> Pyruvate + Ammonia + Thiocysteine (R02408, EC 4.4.1.13). Catalysed by cysteine-S-conjugate beta-lyase: EZJ17_05070.
  L-Serine => Dehydroalanine. L-Serine <=> Dehydroalanine + H2O (R00590, EC 4.3.1.17). Catalysed by L-serine dehydratase: EZJ17_08225.
  O-Phospho-L-serine <=> 3-Phosphonooxypyruvate. O-Phospho-L-serine + 2-Oxoglutarate <=> 3-Phosphonooxypyruvate + L-Glutamate (R04173, EC 2.6.1.52). Catalysed by phosphoserine aminotransferase: serC (EZJ17_05900).
  O-Phospho-L-serine => L-Cysteine. O-Phospho-L-serine + Hydrogen sulfide <=> L-Cysteine + Orthophosphate (R07274, EC 2.5.1.47). Catalysed by cysteine synthase: cysK.

Modules complete in this genome:
  Cysteine biosynthesis, serine => cysteine (M00021)
